Organism: Vanilla planifolia
Source: MapMan bin assignment (PLAZA 5.0)

Mercaptopyruvate sulfurtransferase (2):
HPP92_013209, HPP92_013192

Sulfur carrier protein (1):
HPP92_022119

Adenylyltransferase (2):
HPP92_015323, HPP92_015364

TRNA thiouridylase complex (4):
HPP92_024207 HPP92_017763 HPP92_024246 HPP92_017762

MapMan bin: RNA processing > RNA modification > thiolation > CTU1-URM1 pathway
Identifier: 16.5.5.1
Parent bin: RNA processing > RNA modification > thiolation
Child terms with annotated genes: RNA processing > RNA modification > thiolation > CTU1-URM1 pathway > mercaptopyruvate sulfurtransferase (MST/RDH) (2); RNA processing > RNA modification > thiolation > CTU1-URM1 pathway > sulfur carrier protein (URM1) (1); RNA processing > RNA modification > thiolation > CTU1-URM1 pathway > adenylyltransferase (CNX5) (2); RNA processing > RNA modification > thiolation > CTU1-URM1 pathway > CTU1-CTU2 tRNA thiouridylase complex (4)
